# RNA degradation - Anopheles albimanus
KEGG pathway aali03018
Organism: Anopheles albimanus (Eukaryotes > Animals > Insects > Diptera)
Derived from the reference map by orthology, which does not show that the pathway is active here.
Class: Genetic Information Processing > Folding, sorting and degradation

The correct processing, quality control and turnover of cellular RNA molecules are critical to many aspects in the expression of genetic information. In eukaryotes, two major pathways of mRNA decay exist and both pathways are initiated by poly(A) shortening of the mRNA. In the 5' to 3' pathway, this is followed by decapping which then permits the 5' to 3' exonucleolytic degradation of transcripts. In the 3' to 5' pathway, the exosome, a large multisubunit complex, plays a key role. The exosome exists in archaeal cells, too. In bacteria, endoribonuclease E, a key enzyme involved in RNA decay and processing, organizes a protein complex called degradosome. RNase E or R interacts with the phosphate-dependent exoribonuclease polynucleotide phosphorylase, DEAD-box helicases, and additional factors in the RNA-degrading complex.

## Interactions and regulation (reference wiring, genes placed by orthology)
* Key: -> activation, -| inhibition, => induced expression, =| repressed expression, --- binding, -+- dissociation, ..> indirect effect, -/- lost interaction, ... state change.
* PAN2 --- PAN3
* pAbp -> PAN3 (binding/association)
* pAbp -> Pop2

## Genes
* Dcps (118464756): m7GpppX diphosphatase-like [K12584; EC 3.6.1.59]
* Csl4 (118457240): exosome complex component CSL4-like [K07573]
* Rrp4 (118467675): exosome complex component RRP4-like isoform X1 [K03679]
* Rrp40 (118456909): exosome complex component RRP40-like [K03681]
* 118465831: exosome complex component RRP43-like [K12586]
* 118467258: exosome complex component MTR3-like [K12587]
* Rrp42 (118467214): exosome complex component RRP42-like [K12589]
* Ski6 (118466048): exosome complex component RRP41-like [K11600]
* Rrp46 (118459332): exosome complex component RRP46-like [K12590]
* Rrp45 (118460538): exosome complex component RRP45-like [K03678]
* Dis3 (118463418): exosome complex exonuclease RRP44-like [K12585; EC 3.1.13.-]
* Rrp6 (118459496): exosome component 10-like [K12591; EC 3.1.13.-]
* Mpp6 (118463622): M-phase phosphoprotein 6-like [K12593]
* 118460791: non-canonical poly(A) RNA polymerase protein Trf4-1-like [K03514; EC 2.7.7.19]
* Mtr4 (118460968): exosome RNA helicase MTR4-like [K12598; EC 5.6.2.6]
* tst (118456331): helicase SKI2W-like [K12599; EC 5.6.2.6]
* 118461588: tetratricopeptide repeat protein 37-like [K12600]
* 118465946: WD repeat-containing protein 61-like [K12602]
* twin (118468564): CCR4-NOT transcription complex subunit 6-like isoform X1 [K12603; EC 3.1.13.4]
* Not1 (118461048): CCR4-NOT transcription complex subunit 1-like [K12604]
* Rga (118459972): regulator of gene activity-like isoform X1 [K12605]
* Pop2 (118466045): CCR4-NOT transcription complex subunit 7-like isoform X1 [K12581]
* Rcd-1 (118465265): CCR4-NOT transcription complex subunit 9-like [K12606]
* Not10 (118461664): CCR4-NOT transcription complex subunit 10-like [K12607]
* 118458661: ATP-dependent DNA/RNA helicase DHX36-like isoform X1 [K14442; EC 5.6.2.6]
* 118465403: poly(A)-specific ribonuclease PARN-like isoform X1 [K01148; EC 3.1.13.4]
* pAbp (118465987): polyadenylate-binding protein-like [K13126]
* PAN2 (118466490): PAN2-PAN3 deadenylation complex catalytic subunit PAN2-like isoform X1 [K12571; EC 3.1.13.4]
* PAN3 (118462922): PAN2-PAN3 deadenylation complex subunit PAN3-like [K12572]
* me31B (118461531): ATP-dependent RNA helicase me31b [K12614; EC 5.6.2.7]
* Edc3 (118459178): enhancer of mRNA-decapping protein 3-like [K12615]
* Ge-1 (118456938): enhancer of mRNA-decapping protein 4 homolog isoform X1 [K12616]
* 118469058: protein PAT1 homolog 1-like [K12617]
* pcm (118466684): 5'-3' exoribonuclease 1-like [K12618; EC 3.1.13.-]
* Rat1 (118468889): 5'-3' exoribonuclease 2 homolog [K12619; EC 3.1.13.-]
* LSm1 (118456645): U6 snRNA-associated Sm-like protein LSm1 [K12620]
* 118466253: U6 snRNA-associated Sm-like protein LSm2 [K12621]
* LSm3 (118458632): U6 snRNA-associated Sm-like protein LSm3 [K12622]
* 118457693: U6 snRNA-associated Sm-like protein LSm4 [K12623]
* 118465396: U6 snRNA-associated Sm-like protein LSm5 [K12624]
* 118467121: U6 snRNA-associated Sm-like protein LSm6 [K12625]
* LSm7 (118456246): U6 snRNA-associated Sm-like protein LSm7 [K12626]
* 118466747: U6 snRNA-associated Sm-like protein LSm8 [K12627]
* Eno (118459686): enolase-like isoform X1 [K01689; EC 4.2.1.11]
* PNPase (118467725): polyribonucleotide nucleotidyltransferase 1, mitochondrial-like [K00962; EC 2.7.7.8]
* Pfk (118465302): ATP-dependent 6-phosphofructokinase-like isoform X1 [K00850; EC 2.7.1.11]
* Hsc70-5 (118467742): LOW QUALITY PROTEIN: heat shock 70 kDa protein cognate 5-like [K04043]
* 118461174: heat shock protein 60A-like [K04077; EC 5.6.1.7]
